Regulon: LOC104085573 targets
Species: Nicotiana tomentosiformis
Database: PlantRegMap

Genes with the motif in their promoter (518):
LOC104084660, LOC104084757, LOC104084799, LOC104084949, LOC104085091, LOC104085140, LOC104085259, LOC104085456, LOC104085506, LOC104085543, LOC104085554, LOC104085600, LOC104085614, LOC104085675, LOC104085697, LOC104085745, LOC104085858, LOC104085886, LOC104085906, LOC104085908, LOC104086166, LOC104086209, LOC104086251, LOC104086366, LOC104086426,
LOC104086644, LOC104086792, LOC104087106, LOC104087141, LOC104087183, LOC104087205, LOC104087405, LOC104087455, LOC104087464, LOC104087470, LOC104087653, LOC104087662, LOC104088161, LOC104088185, LOC104088432, LOC104088445, LOC104088464, LOC104088512, LOC104088613, LOC104088829, LOC104088839, LOC104088878, LOC104088896, LOC104088897, LOC104089008,
LOC104089015, LOC104089026, LOC104089046, LOC104089047, LOC104089319, LOC104089329, LOC104089363, LOC104089508, LOC104089553, LOC104089568, LOC104089603, LOC104089616, LOC104089689, LOC104089788, LOC104089799, LOC104089820, LOC104089913, LOC104090058, LOC104090105, LOC104090142, LOC104090181, LOC104090260, LOC104090325, LOC104090375, LOC104090378,
LOC104090392, LOC104090417, LOC104090425, LOC104090460, LOC104090558, LOC104090733, LOC104090734, LOC104090790, LOC104090797, LOC104090813, LOC104090868, LOC104090901, LOC104090905, LOC104090924, LOC104091033, LOC104091092, LOC104091168, LOC104091176, LOC104091216, LOC104091217, LOC104091248, LOC104091481, LOC104091622, LOC104091624, LOC104091629,
LOC104091639, LOC104091646, LOC104091694, LOC104091711, LOC104091785, LOC104091829, LOC104091851, LOC104092044, LOC104092063, LOC104092201, LOC104092231, LOC104092317, LOC104092626, LOC104092874, LOC104092922, LOC104092927, LOC104093123, LOC104093206, LOC104093227, LOC104093233, LOC104093341, LOC104093436, LOC104093447, LOC104093455, LOC104093466,
LOC104093476, LOC104093521, LOC104093533, LOC104093544, LOC104093568, LOC104093591, LOC104093629, LOC104093718, LOC104093799, LOC104094013, LOC104094215, LOC104094267, LOC104094300, LOC104094374, LOC104094378, LOC104094391, LOC104094473, LOC104094499, LOC104094592, LOC104094779, LOC104094791, LOC104094802, LOC104094942, LOC104094977, LOC104095171,
LOC104095188, LOC104095368, LOC104095377, LOC104095396, LOC104095416, LOC104095435, LOC104095513, LOC104095570, LOC104095586, LOC104095913, LOC104096024, LOC104096027, LOC104096053, LOC104096065, LOC104096122, LOC104096149, LOC104096246, LOC104096252, LOC104096275, LOC104096329, LOC104096330, LOC104096422, LOC104096430, LOC104096514, LOC104096522,
LOC104096573, LOC104096609, LOC104096613, LOC104096717, LOC104096770, LOC104096799, LOC104096811, LOC104096843, LOC104096933, LOC104096983, LOC104097065, LOC104097067, LOC104097101, LOC104097202, LOC104097217, LOC104097303, LOC104097319, LOC104097360, LOC104097578, LOC104097599, LOC104097647, LOC104097832, LOC104097874, LOC104097928, LOC104098008,
LOC104098015, LOC104098307, LOC104098355, LOC104098356, LOC104098368, LOC104098395, LOC104098409, LOC104098460, LOC104098657, LOC104098824, LOC104098927, LOC104098974, LOC104099002, LOC104099285, LOC104099339, LOC104099348, LOC104099375, LOC104099421, LOC104099438, LOC104099599, LOC104099668, LOC104099683, LOC104099805, LOC104099926, LOC104099936,
LOC104099999, LOC104100009, LOC104100054, LOC104100065, LOC104100238, LOC104100314, LOC104100380, LOC104100408, LOC104100458, LOC104100471, LOC104100504, LOC104100636, LOC104100698, LOC104100744, LOC104100953, LOC104100954, LOC104100978, LOC104100983, LOC104100993, LOC104101097, LOC104101144, LOC104101171, LOC104101180, LOC104101187, LOC104101302,
LOC104101303, LOC104101337, LOC104101351, LOC104101589, LOC104101677, LOC104101754, LOC104101776, LOC104101827, LOC104102145, LOC104102429, LOC104102459, LOC104102487, LOC104102594, LOC104102601, LOC104102612, LOC104102613, LOC104102654, LOC104102687, LOC104102934, LOC104103256, LOC104103277, LOC104103599, LOC104103694, LOC104103816, LOC104103900,
LOC104104021, LOC104104100, LOC104104382, LOC104104406, LOC104104412, LOC104104430, LOC104104514, LOC104104560, LOC104104665, LOC104104668, LOC104104676, LOC104104700, LOC104104795, LOC104104844, LOC104104918, LOC104105008, LOC104105041, LOC104105091, LOC104105242, LOC104105284, LOC104105325, LOC104105459, LOC104105492, LOC104105627, LOC104105643,
LOC104105647, LOC104105732, LOC104105772, LOC104105773, LOC104105782, LOC104105807, LOC104105916, LOC104105974, LOC104106017, LOC104106259, LOC104106299, LOC104106357, LOC104106394, LOC104106568, LOC104106583, LOC104106802, LOC104106823, LOC104106911, LOC104107045, LOC104107171, LOC104107225, LOC104107319, LOC104107477, LOC104107528, LOC104107559,
LOC104107635, LOC104107744, LOC104107757, LOC104107954, LOC104108002, LOC104108016, LOC104108254, LOC104108412, LOC104108542, LOC104108680, LOC104108807, LOC104108808, LOC104108910, LOC104108964, LOC104109064, LOC104109268, LOC104109311, LOC104109379, LOC104109507, LOC104109521, LOC104109533, LOC104109610, LOC104109615, LOC104109624, LOC104109692,
LOC104109715, LOC104109716, LOC104109903, LOC104109916, LOC104109926, LOC104109927, LOC104109977, LOC104110135, LOC104110140, LOC104110149, LOC104110177, LOC104110397, LOC104110415, LOC104110420, LOC104110583, LOC104110694, LOC104110744, LOC104110887, LOC104110990, LOC104111032, LOC104111148, LOC104111178, LOC104111200, LOC104111241, LOC104111265,
LOC104111290, LOC104111310, LOC104111325, LOC104111342, LOC104111440, LOC104111521, LOC104111666, LOC104111990, LOC104112023, LOC104112065, LOC104112215, LOC104112280, LOC104112408, LOC104112455, LOC104112684, LOC104112779, LOC104112849, LOC104112853, LOC104113075, LOC104113150, LOC104113231, LOC104113316, LOC104113394, LOC104113457, LOC104113552,
LOC104113553, LOC104113570, LOC104113659, LOC104113689, LOC104113704, LOC104113749, LOC104113920, LOC104114100, LOC104114280, LOC104114315, LOC104114456, LOC104114543, LOC104114631, LOC104114695, LOC104114725, LOC104114846, LOC104114868, LOC104115012, LOC104115181, LOC104115182, LOC104115822, LOC104115881, LOC104115958, LOC104115971, LOC104116027,
LOC104116182, LOC104116231, LOC104116255, LOC104116304, LOC104116468, LOC104116565, LOC104116723, LOC104116739, LOC104116749, LOC104116751, LOC104116810, LOC104116855, LOC104116931, LOC104116976, LOC104117279, LOC104117412, LOC104117463, LOC104117507, LOC104117529, LOC104117554, LOC104117576, LOC104117644, LOC104117781, LOC104117818, LOC104117826,
LOC104117890, LOC104118078, LOC104118111, LOC104118112, LOC104118166, LOC104118253, LOC104118420, LOC104118430, LOC104118450, LOC104118475, LOC104118523, LOC104118528, LOC104118622, LOC104118624, LOC104118949, LOC104118952, LOC104119179, LOC104119225, LOC104119227, LOC104119234, LOC104119246, LOC104119379, LOC104119391, LOC104119635, LOC104119639,
LOC104119705, LOC104119714, LOC104119780, LOC104119859, LOC104119943, LOC104119999, LOC104120159, LOC104120201, LOC104120251, LOC104120266, LOC104120356, LOC104120415, LOC104120435, LOC104120607, LOC104120730, LOC104120732, LOC104120840, LOC104120844, LOC104120905, LOC104121129, LOC104121156, LOC104121196, LOC104121419, LOC104121452, LOC104121457,
LOC104121466, LOC104121476, LOC104121516, LOC104121638, LOC104121662, LOC104121663, ndhD, ndhK, NitoCp028, TRNAA-UGC, TRNAD-GUC, TRNAK-CUU, TRNAM-CAU, TRNAN-GUU, TRNAS-GCU, TRNAS-GGA, TRNAV-AAC, trnS
